A KEGG organism pathway
Organism: Castellaniella sp. MT123 (Prokaryotes > Bacteria > Betaproteobacteria > Castellaniella)
Projected from a reference pathway through KEGG orthologs, so not all of it need apply to this organism.
Only part of this genome's gene assignments is listed here.

Genes:
- flgB (ABCV34_05770): flagellar basal-body rod protein FlgB [K02387]
- flgC (ABCV34_05765): flagellar basal-body rod protein FlgC [K02388]
- flgM (ABCV34_05780): negative regulator of flagellin synthesis FlgM [K02398]
- flhA (ABCV34_05795): flagellar biosynthesis protein FlhA [K02400]
- fliI (ABCV34_05660): flagellum-specific ATP synthase [K02412; EC 7.4.2.8]
- fliM (ABCV34_05680): flagellar motor switch protein FliM [K02416]
- fliP (ABCV34_05695): flagellar biosynthesis protein FliP [K02419]
- rpoD (ABCV34_02695): RNA polymerase primary sigma factor [K03086]

This pathway is Flagellar assembly - Castellaniella sp. MT123.
KEGG pathway cast02040
Class: Cellular Processes > Cell motility
